# Cell cycle organisation > DNA replication > initiation > GINS DNA replication fork maintenance complex

Organism: Eragrostis curvula
Source: MapMan bin assignment (PLAZA 5.0)

Cell cycle organisation > DNA replication > initiation > GINS DNA replication fork maintenance complex > component PSF1 (2):
EJB05_35799, EJB05_58109

Cell cycle organisation > DNA replication > initiation > GINS DNA replication fork maintenance complex > component PSF2 (3):
EJB05_19030, EJB05_33997, EJB05_33984

Cell cycle organisation > DNA replication > initiation > GINS DNA replication fork maintenance complex > component PSF3 (3):
EJB05_08718, EJB05_30381, EJB05_08701

Cell cycle organisation > DNA replication > initiation > GINS DNA replication fork maintenance complex > component SLD5 (1):
EJB05_33955

Identifier: 13.2.2.5
Parent bin: Cell cycle organisation > DNA replication > initiation
Child terms with annotated genes: Cell cycle organisation > DNA replication > initiation > GINS DNA replication fork maintenance complex > component PSF1 (2); Cell cycle organisation > DNA replication > initiation > GINS DNA replication fork maintenance complex > component PSF2 (3); Cell cycle organisation > DNA replication > initiation > GINS DNA replication fork maintenance complex > component PSF3 (3); Cell cycle organisation > DNA replication > initiation > GINS DNA replication fork maintenance complex > component SLD5 (1)
